Organism: Jimgerdemannia flammicorona. Proteins placed by automatic annotation (unreviewed entries).

Other members. Genes: BC936DRAFT_143481 (A0A433DDX4), BC938DRAFT_473570 (A0A433QTC3)

Pathway: glycogen metabolism (glycan biosynthesis) in Jimgerdemannia flammicorona.
